EMBL GEMs Rhodococcus tukisamuensis NBRC 100609: Reactions with no subsystem
Organism: Rhodococcus tukisamuensis NBRC 100609
22 reactions and 18 genes.

1. Arsenate reductase (thioredoxin), EC 1.20.4.4
   Arsenate + Reduced thioredoxin => Arsenite + H2O + Oxidized thioredoxin  (cytosol)
   Genes: WP_072847145.1

2. 4 carboxymuconolactone decarboxylase, EC 4.1.1.44
   4-Carboxymuconolactone => CO2 + H+ + 5-Oxo-4,5-dihydrofuran-2-acetate  (cytosol)
   Genes: WP_072844380.1 or WP_072847001.1

3. Cysteine transaminase irreversible, EC 2.6.1.3
   L-Glutamate + Mercaptopyruvate => 2-Oxoglutarate + L-Cysteine  (cytosol)
   Genes: WP_072843681.1

4. Cysteine lyase (nadph)
   L-Cysteine + H+ + NADPH => L-Alanine + Hydrogen sulfide + NADP+  (cytosol)
   Genes: WP_072845383.1

5. Biomass reaction
   0.000215957 10-Formyltetrahydrofolate + 0.497466 L-Alanine + 0.000215957 S-Adenosyl-L-methionine + 0.286451 L-Arginine + 0.233442 L-Asparagine + 0.233442 L-Aspartate + 52.4155 ATP + 0.00504062 Calcium + 0.00504062 Chloride + 0.000557809 CoA + 9.68419e-05 Co2+ + 0.129292 CTP + 0.000686609 Cu2+ + 0.0886878 L-Cysteine + 0.0253397 DATP + 0.0261638 DCTP + 0.0261638 DGTP + 0.0253397 DTTP + 0.000215957 FAD + 0.00650293 Fe2+ + 0.00756142 Fe3+ + 0.254849 L-Glutamine + 0.254849 L-Glutamate + 0.59329 Glycine + 0.208303 GTP + 47.0666 H2O + 0.0917461 L-Histidine + 0.281354 L-Isoleucine + 0.189029 Potassium + 0.436303 L-Leucine + 0.332324 L-Lysine + 0.148832 L-Methionine + 0.00840103 Magnesium + 0.000215957 5,10-Methylenetetrahydrofolate + 0.000669178 Mn2+ + 9.68419e-05 Menaquinol 8 + 0.00177318 NAD+ + 0.000432883 NADP+ + 0.179414 L-Phenylalanine + 0.214074 L-Proline + 0.000215957 Pyridoxal 5'-phosphate + 0.000215957 Riboflavin + 0.208977 L-Serine + 0.004201 Sulfate + 0.000215957 5,6,7,8-Tetrahydrofolate + 0.000215957 Thiamine diphosphate + 0.245675 L-Threonine + 0.0550478 L-Tryptophan + 0.133541 L-Tyrosine + 0.0968419 Undecaprenyl-diphospho-N-acetylmuramoyl-(N-acetylglucosamine)-L-ala-D-glu-meso-2,6-diaminopimeloyl-D-ala-D-ala + 0.139553 UTP + 0.409798 L-Valine + 0.000330231 Zinc => 52.2462 ADP + 52.2462 H+ + 52.242 Phosphate + 0.749462 Diphosphate  (cytosol)

6. 3 hydroxyacyl CoA dehydratase  3 hydroxydodecanoyl CoA
   (S)-3-Hydroxydodecanoyl-CoA <=> H2O + Trans Dodec 2 enoyl CoA  (cytosol)
   Genes: WP_072843142.1 or WP_072846021.1

7. NAD(P)H-flavin oxidoreductase, EC 1.5.1.39
   Reduced FMN + NADP+ => FMN + H+ + NADPH  (cytosol)
   Genes: WP_072844430.1

8. 3 hydroxyacyl CoA dehydrogenase  acetoacetyl CoA
   Acetoacetyl-CoA + H+ + NADH <=> NAD+ + S 3 Hydroxybutyryl CoA  (cytosol)
   Genes: WP_072845732.1

9. 3 hydroxyacyl CoA dehydratase  3 hydroxybutanoyl CoA
   S 3 Hydroxybutyryl CoA <=> Crotonoyl-CoA + H2O  (cytosol)
   Genes: WP_072843142.1 or WP_072846021.1

10. Acetohydroxy acid isomeroreductase, EC 1.1.1.86
   (S)-2-Acetolactate + H+ + NADPH => (R)-2,3-Dihydroxy-3-methylbutanoate + NADP+  (cytosol)
   Genes: WP_072845141.1

11. 3-ketoacyl-CoA thiolase, EC 2.3.1.9
   3-Oxohexanoyl-CoA + CoA => Acetyl-CoA + Butanoyl-CoA  (cytosol)
   Genes: WP_072843298.1 or WP_072843397.1 or WP_072843514.1

12. 3-ketoacyl-CoA thiolase, EC 2.3.1.9
   3-Oxooctanoyl-CoA + CoA => Acetyl-CoA + Hexanoyl-CoA (n-C6:0CoA)  (cytosol)
   Genes: WP_072843298.1 or WP_072843397.1 or WP_072843514.1

13. 3-ketoacyl-CoA thiolase, EC 2.3.1.9
   3-Oxodecanoyl-CoA + CoA => Acetyl-CoA + Octanoyl-CoA (n-C8:0CoA)  (cytosol)
   Genes: WP_072843298.1 or WP_072843397.1 or WP_072843514.1

14. 3-ketoacyl-CoA thiolase, EC 2.3.1.9
   3-Oxododecanoyl-CoA + CoA => Acetyl-CoA + Decanoyl-CoA (n-C10:0CoA)  (cytosol)
   Genes: WP_072843298.1 or WP_072843397.1 or WP_072843514.1

15. 3-ketoacyl-CoA thiolase, EC 2.3.1.9
   3-Oxotetradecanoyl-CoA + CoA => Acetyl-CoA + Dodecanoyl-CoA (n-C12:0CoA)  (cytosol)
   Genes: WP_072843298.1 or WP_072843397.1 or WP_072843514.1

16. 3-ketoacyl-CoA thiolase, EC 2.3.1.9
   3-Oxohexadecanoyl-CoA + CoA => Acetyl-CoA + Tetradecanoyl-CoA (n-C14:0CoA)  (cytosol)
   Genes: WP_072843298.1 or WP_072843397.1 or WP_072843514.1

17. OP4ENH3, EC 4.2.1.80
   H2O + 2-Oxopent-4-enoate => 4-Hydroxy-2-oxopentanoate  (cytosol)
   Genes: WP_072843184.1

18. HOPNTAL3, EC 4.1.3.39
   4-Hydroxy-2-oxopentanoate => Acetaldehyde + Pyruvate  (cytosol)
   Genes: WP_072846624.1

19. Phosphoglucosamine mutase, EC 5.4.2.10
   D-Glucosamine 6-phosphate => D-Glucosamine 1-phosphate  (cytosol)

20. Phosphoglycerate mutase, EC 5.4.2.12
   3-Phospho-D-glycerate <=> D-Glycerate 2-phosphate  (cytosol)
   Genes: WP_072846045.1 or WP_072847445.1

21. PPGKr, EC 3.1.3.9
   D-Glucose 6-phosphate + H2O => D-Glucose + Phosphate  (cytosol)
   Genes: WP_083577171.1

22. Xylose isomerase, EC 5.3.1.5
   D-Fructose => D-Glucose  (cytosol)